# Alanine, aspartate and glutamate metabolism - Pseudomonas cremoricolorata
KEGG pathway psw00250
Organism: Pseudomonas cremoricolorata (Prokaryotes > Bacteria > other Gammaproteobacteria > Pseudomonas)
Derived from the reference map by orthology, which does not show that the pathway is active here.
Class: Metabolism > Amino acid metabolism

## GABA (gamma-Aminobutyrate) shunt (module M00027, partly present)
(1) L-Glutamate => 4-Aminobutanoate. Reaction R00261. No gene is listed for this step.
(2) 4-Aminobutanoate <=> Succinate semialdehyde. 4-Aminobutanoate + 2-Oxoglutarate <=> Succinate semialdehyde + L-Glutamate (R01648, EC 2.6.1.19). Catalysed by 4-aminobutyrate aminotransferase: LK03_20400; 5-aminovalerate/4-aminobutyrate aminotransferase: LK03_05160.
(3) Succinate semialdehyde => Succinate. Succinate semialdehyde + NAD+ + H2O <=> Succinate + NADH + H+ (R00713, EC 1.2.1.16, 1.2.1.24). Catalysed by succinate-semialdehyde dehydrogenase / glutarate-semialdehyde dehydrogenase: gabD (LK03_05165); succinate-semialdehyde dehydrogenase: LK03_17615. Alternatively: Succinate semialdehyde + NADP+ + H2O <=> Succinate + NADPH + H+ (R00714, EC 1.2.1.16, 1.2.1.79). Catalysed by succinate-semialdehyde dehydrogenase / glutarate-semialdehyde dehydrogenase: gabD; succinate-semialdehyde dehydrogenase: LK03_17615.

## Further reactions
- L-Glutamate <=> Ammonia + 2-Oxoglutarate. L-Glutamate + NAD+ + H2O <=> 2-Oxoglutarate + Ammonia + NADH + H+ (R00243, EC 1.4.1.2). Catalysed by glutamate dehydrogenase: LK03_20330.
- L-Glutamate <=> Ammonia + 2-Oxoglutarate. L-Glutamate + NADP+ + H2O <=> 2-Oxoglutarate + Ammonia + NADPH + H+ (R00248, EC 1.4.1.13, 1.4.1.4). Catalysed by glutamate dehydrogenase (NADP+): LK03_09015; glutamate synthase (NADPH) large chain: gltB (LK03_04575); glutamate synthase (NADPH) small chain: LK03_04570.
- L-Glutamine + 2-Oxoglutarate => L-Glutamate. 2 L-Glutamate + NADP+ <=> L-Glutamine + 2-Oxoglutarate + NADPH + H+ (R00114, EC 1.4.1.13). Catalysed by glutamate synthase (NADPH) large chain: gltB; glutamate synthase (NADPH) small chain: LK03_04570.
- L-Glutamate => L-Glutamine. ATP + L-Glutamate + Ammonia <=> ADP + Orthophosphate + L-Glutamine (R00253, EC 6.3.1.2). Catalysed by glutamine synthetase: LK03_07005, LK03_07010, glnA (LK03_03845).
- L-Glutamine => Ammonia + L-Glutamate. L-Glutamine + H2O <=> L-Glutamate + Ammonia (R00256, EC 3.5.1.38, 6.3.5.5). Catalysed by carbamoyl-phosphate synthase large subunit: carB (LK03_02650); carbamoyl-phosphate synthase small subunit: LK03_02655; glutamin-(asparagin-)ase: LK03_16270.
- L-Glutamine => Carbamoyl phosphate. 2 ATP + L-Glutamine + HCO3- + H2O <=> 2 ADP + Orthophosphate + L-Glutamate + Carbamoyl phosphate (R00575, EC 6.3.5.5). Catalysed by carbamoyl-phosphate synthase large subunit: carB; carbamoyl-phosphate synthase small subunit: LK03_02655.
- 2-Oxoglutaramate => 2-Oxoglutarate. 2-Oxoglutaramate + H2O <=> 2-Oxoglutarate + Ammonia (R00269, EC 3.5.1.3). Catalysed by omega-amidase: LK03_01855.
- L-Glutamine => D-Glucosamine 6-phosphate. L-Glutamine + D-Fructose 6-phosphate <=> L-Glutamate + D-Glucosamine 6-phosphate (R00768, EC 2.6.1.16). Catalysed by glutamine---fructose-6-phosphate transaminase (isomerizing): LK03_06130.
- L-Glutamine => 5-Phosphoribosylamine. 5-Phosphoribosylamine + Diphosphate + L-Glutamate <=> L-Glutamine + 5-Phospho-alpha-D-ribose 1-diphosphate + H2O (R01072, EC 2.4.2.14). Catalysed by amidophosphoribosyltransferase: LK03_20720.
- (S)-1-Pyrroline-5-carboxylate <=> L-Glutamate. (S)-1-Pyrroline-5-carboxylate + NAD+ + 2 H2O <=> L-Glutamate + NADH + H+ (R00707, EC 1.2.1.88). Catalysed by RHH-type transcriptional regulator, proline utilization regulon repressor / proline dehydrogenase / delta 1-pyrroline-5-carboxylate dehydrogenase: putA (LK03_03440).
- (S)-1-Pyrroline-5-carboxylate <=> L-Glutamate. (S)-1-Pyrroline-5-carboxylate + NADP+ + 2 H2O <=> L-Glutamate + NADPH + H+ (R00708, EC 1.2.1.88). Catalysed by RHH-type transcriptional regulator, proline utilization regulon repressor / proline dehydrogenase / delta 1-pyrroline-5-carboxylate dehydrogenase: putA.
- L-Alanine <=> Pyruvate. L-Alanine + 2-Oxoglutarate <=> Pyruvate + L-Glutamate (R00258, EC 2.6.1.2). Catalysed by alanine-synthesizing transaminase: LK03_21175.
- 2-Oxosuccinamate => Oxaloacetate. 2-Oxosuccinamate + H2O <=> Oxaloacetate + Ammonia (R00348, EC 3.5.1.3). Catalysed by omega-amidase: LK03_01855.
- L-Aspartate => Oxaloacetate. L-Aspartate + H2O + Oxygen <=> Oxaloacetate + Ammonia + Hydrogen peroxide (R00357, EC 1.4.3.16). Catalysed by L-aspartate oxidase: LK03_10770.
- L-Asparagine => L-Aspartate. L-Asparagine + H2O <=> L-Aspartate + Ammonia (R00485, EC 3.5.1.1, 3.5.1.38). Catalysed by L-asparaginase: LK03_07935; glutamin-(asparagin-)ase: LK03_16270.
- L-Aspartate => Fumarate. L-Aspartate <=> Fumarate + Ammonia (R00490, EC 4.3.1.1). Catalysed by aspartate ammonia-lyase: aspA (LK03_05740).
- L-Aspartate <=> L-Asparagine. ATP + L-Aspartate + L-Glutamine + H2O <=> AMP + Diphosphate + L-Asparagine + L-Glutamate (R00578, EC 6.3.5.4). Catalysed by asparagine synthase (glutamine-hydrolysing): LK03_21620.
- L-Aspartate => N6-(1,2-Dicarboxyethyl)-AMP. GTP + IMP + L-Aspartate <=> GDP + Orthophosphate + N6-(1,2-Dicarboxyethyl)-AMP (R01135, EC 6.3.4.4). Catalysed by adenylosuccinate synthase: LK03_03180.
- N6-(1,2-Dicarboxyethyl)-AMP => Fumarate. N6-(1,2-Dicarboxyethyl)-AMP <=> Fumarate + AMP (R01083, EC 4.3.2.2). Catalysed by adenylosuccinate lyase: LK03_19650.
- L-Aspartate => N-Carbamoyl-L-aspartate. Carbamoyl phosphate + L-Aspartate <=> Orthophosphate + N-Carbamoyl-L-aspartate (R01397, EC 2.1.3.2). Catalysed by aspartate carbamoyltransferase catalytic subunit: pyrB (LK03_03680).
- L-Aspartate => N-(L-Arginino)succinate. ATP + L-Citrulline + L-Aspartate <=> AMP + Diphosphate + N-(L-Arginino)succinate (R01954, EC 6.3.4.5). Catalysed by argininosuccinate synthase: LK03_00695.
- N-(L-Arginino)succinate => Fumarate. N-(L-Arginino)succinate <=> Fumarate + L-Arginine (R01086, EC 4.3.2.1). Catalysed by argininosuccinate lyase: LK03_06875.

## Compounds on the reference map, across all species
Ammonia; Pyruvate; L-Glutamate; 2-Oxoglutarate; Oxaloacetate; L-Alanine; Succinate; L-Aspartate; L-Glutamine; Fumarate; L-Asparagine; Citrate; Carbamoyl phosphate; Succinate semialdehyde; 4-Aminobutanoate; D-Glucosamine 6-phosphate; D-Aspartate; N-Carbamoyl-L-aspartate; 2-Oxoglutaramate; N-Acetyl-L-aspartate; 2-Oxosuccinamate; 5-Phosphoribosylamine; N-(L-Arginino)succinate; N6-(1,2-Dicarboxyethyl)-AMP; (S)-1-Pyrroline-5-carboxylate; N-Acetylaspartylglutamate; beta-Citryl-L-glutamate; N-Acetylaspartylglutamylglutamate

## Related pathways
- Glycolysis / Gluconeogenesis; Citrate cycle (TCA cycle); Arginine biosynthesis; Purine metabolism; Pyrimidine metabolism; Glycine, serine and threonine metabolism; Monobactam biosynthesis; Lysine biosynthesis; Arginine and proline metabolism; Histidine metabolism; beta-Alanine metabolism; Cyanoamino acid metabolism; D-Amino acid metabolism; Glutathione metabolism; Amino sugar and nucleotide sugar metabolism; Pyruvate metabolism; Glyoxylate and dicarboxylate metabolism; Butanoate metabolism; C5-Branched dibasic acid metabolism; Nicotinate and nicotinamide metabolism; Pantothenate and CoA biosynthesis; Porphyrin metabolism; Nitrogen metabolism
